Terpenoid backbone biosynthesis - Blautia pseudococcoides
KEGG pathway byl00900
Organism: Blautia pseudococcoides (Prokaryotes > Bacteria > Clostridia > Blautia)
Derived from the reference map by orthology, which does not show that the pathway is active here.
Class: Metabolism > Metabolism of terpenoids and polyketides

## C5 isoprenoid biosynthesis, non-mevalonate pathway (module M00096, partly present)
(1) D-Glyceraldehyde 3-phosphate + Pyruvate <=> 1-Deoxy-D-xylulose 5-phosphate. Pyruvate + D-Glyceraldehyde 3-phosphate <=> 1-Deoxy-D-xylulose 5-phosphate + CO2 (R05636, EC 2.2.1.7). Catalysed by 1-deoxy-D-xylulose-5-phosphate synthase: A4V09_03775.
(2) 1-Deoxy-D-xylulose 5-phosphate => 2-C-Methyl-D-erythritol 4-phosphate. 2-C-Methyl-D-erythritol 4-phosphate + NADP+ <=> 1-Deoxy-D-xylulose 5-phosphate + NADPH + H+ (R05688, EC 1.1.1.267). Catalysed by 1-deoxy-D-xylulose-5-phosphate reductoisomerase: A4V09_04690.
(3) 2-C-Methyl-D-erythritol 4-phosphate => 4-(Cytidine 5'-diphospho)-2-C-methyl-D-erythritol. 2-C-Methyl-D-erythritol 4-phosphate + CTP <=> 4-(Cytidine 5'-diphospho)-2-C-methyl-D-erythritol + Diphosphate (R05633, EC 2.7.7.60). Catalysed by 2-C-methyl-D-erythritol 4-phosphate cytidylyltransferase: A4V09_00965.
(4) 4-(Cytidine 5'-diphospho)-2-C-methyl-D-erythritol => 2-Phospho-4-(cytidine 5'-diphospho)-2-C-methyl-D-erythritol. 4-(Cytidine 5'-diphospho)-2-C-methyl-D-erythritol + ATP <=> 2-Phospho-4-(cytidine 5'-diphospho)-2-C-methyl-D-erythritol + ADP (R05634, EC 2.7.1.148). Catalysed by 4-diphosphocytidyl-2-C-methyl-D-erythritol kinase: A4V09_17135.
(5) 2-Phospho-4-(cytidine 5'-diphospho)-2-C-methyl-D-erythritol => 2-C-Methyl-D-erythritol 2,4-cyclodiphosphate. 2-Phospho-4-(cytidine 5'-diphospho)-2-C-methyl-D-erythritol <=> 2-C-Methyl-D-erythritol 2,4-cyclodiphosphate + CMP (R05637, EC 4.6.1.12). Catalysed by 2-C-methyl-D-erythritol 2,4-cyclodiphosphate synthase: A4V09_12615.
(6) 2-C-Methyl-D-erythritol 2,4-cyclodiphosphate => 1-Hydroxy-2-methyl-2-butenyl 4-diphosphate. 2-C-Methyl-D-erythritol 2,4-cyclodiphosphate + 2 Reduced ferredoxin <=> 1-Hydroxy-2-methyl-2-butenyl 4-diphosphate + H2O + 2 Oxidized ferredoxin (R08689, EC 1.17.7.1). Catalysed by (E)-4-hydroxy-3-methylbut-2-enyl-diphosphate synthase: A4V09_14770. Alternatively: 1-Hydroxy-2-methyl-2-butenyl 4-diphosphate + H2O + Oxidized flavodoxin <=> 2-C-Methyl-D-erythritol 2,4-cyclodiphosphate + Reduced flavodoxin (R10859, EC 1.17.7.3). Catalysed by (E)-4-hydroxy-3-methylbut-2-enyl-diphosphate synthase: A4V09_14770.
(7) 1-Hydroxy-2-methyl-2-butenyl 4-diphosphate => Isopentenyl diphosphate. 1-Hydroxy-2-methyl-2-butenyl 4-diphosphate + 2 Reduced ferredoxin + 2 H+ <=> Isopentenyl diphosphate + 2 Oxidized ferredoxin + H2O (R05884, EC 1.17.7.4). Catalysed by 4-hydroxy-3-methylbut-2-en-1-yl diphosphate reductase: A4V09_05910.
(8) Isopentenyl diphosphate <=> Dimethylallyl diphosphate. Reaction R01123. No gene is listed for this step.

## C10-C20 isoprenoid biosynthesis, bacteria (module M00364, partly present)
(1) Dimethylallyl diphosphate + Isopentenyl diphosphate => Geranyl diphosphate. Dimethylallyl diphosphate + Isopentenyl diphosphate <=> Diphosphate + Geranyl diphosphate (R01658, EC 2.5.1.1). Catalysed by geranylgeranyl diphosphate synthase, type II: A4V09_03770.
(2) Geranyl diphosphate + Isopentenyl diphosphate => trans,trans-Farnesyl diphosphate. Geranyl diphosphate + Isopentenyl diphosphate <=> Diphosphate + trans,trans-Farnesyl diphosphate (R02003, EC 2.5.1.10). Catalysed by geranylgeranyl diphosphate synthase, type II: A4V09_03770.
(3) trans,trans-Farnesyl diphosphate + Isopentenyl diphosphate => Geranylgeranyl diphosphate. trans,trans-Farnesyl diphosphate + Isopentenyl diphosphate <=> Diphosphate + Geranylgeranyl diphosphate (R02061, EC 2.5.1.29). Catalysed by geranylgeranyl diphosphate synthase, type II: A4V09_03770.

## Further reactions
- 1-Hydroxy-2-methyl-2-butenyl 4-diphosphate => Dimethylallyl diphosphate. Dimethylallyl diphosphate + 2 Oxidized ferredoxin + H2O <=> 1-Hydroxy-2-methyl-2-butenyl 4-diphosphate + 2 Reduced ferredoxin + 2 H+ (R08210, EC 1.17.7.4). Catalysed by 4-hydroxy-3-methylbut-2-en-1-yl diphosphate reductase: A4V09_05910.
- trans,trans-Farnesyl diphosphate => di-trans,poly-cis-Undecaprenyl diphosphate. trans,trans-Farnesyl diphosphate + 8 Isopentenyl diphosphate <=> di-trans,poly-cis-Undecaprenyl diphosphate + 8 Diphosphate (R06447, EC 2.5.1.31). Catalysed by undecaprenyl diphosphate synthase: A4V09_04680.
